EMBL GEMs Spiroplasma helicoides TABS 2: NAD Metabolism
Organism: Spiroplasma helicoides TABS 2
5 reactions and 2 genes.
The model file names no subsystems; reactions are grouped by the subsystem or pathway that their identifiers have in BiGG, VMH, KEGG or MetaCyc, so a group may be only a fragment of its pathway.

1. Nicotinate-mononucleotide adenylyltransferase, EC 6.3.5.1
   ATP + Deamino-NAD+ + L-Glutamine + H2O -> AMP + L-Glutamate + H+ + NAD+ + Diphosphate  (cytosol)
   Genes: WP_069116041.1

2. Nicotinamide ribonucleotide phosphohydrolase, EC 3.1.3.5
   H2O + NMN -> Phosphate + N Ribosylnicotinamide C11H15N2O5  (cytosol)

3. Purine nucleoside phosphorylase, EC 2.4.2.1
   Phosphate + N Ribosylnicotinamide C11H15N2O5 <-> H+ + Nicotinamide + Alpha-D-Ribose 1-phosphate  (cytosol)
   Genes: WP_069117083.1

4. Nucleotide phosphatase, EC 2.4.2.1
   H+ + Nicotinate + Alpha-D-Ribose 1-phosphate -> Phosphate + Nicotinate D-ribonucleoside  (cytosol)
   Genes: WP_069117083.1

5. Nicotinate D-ribonucleotide synthase (ATP), EC 2.7.1.173
   ATP + Nicotinate D-ribonucleoside -> ADP + H+ + Nicotinate D-ribonucleotide  (cytosol)

Genes: WP_069116041.1, WP_069117083.1